D-glucarate degradation in Actinopolyspora saharensis

Class: Carbohydrate acid metabolism. Proteins placed by automatic annotation (unreviewed entries).

Sub-pathway: 2,5-dioxopentanoate from D-glucarate
Step 2 of 2: 5-dehydro-4-deoxyglucarate dehydratase (EC 4.2.1.41). Genes: SAMN04489718_2295 (A0A1H1E095)
  5-dehydro-4-deoxy-D-glucarate + H(+) = 2,5-dioxopentanoate + CO2 + H2O [RHEA:24608]
